Organism: Salvia bowleyana
Source: MapMan bin assignment (PLAZA 5.0)

Auxin efflux transporter (16):
SalBow1G6427, SalBow1G4769, SalBow6G5734, SalBow8G5156, SalBow1G5829, SalBow8G5455, SalBow1G6159, SalBow6G2455, SalBow1G7686, SalBow1G8703, SalBow6G5614, SalBow1G5194, SalBow1G4183, SalBow4G1432, SalBow1G7971, SalBow8G2888

Auxin transporter (12):
SalBow3G0694, SalBow3G0810, SalBow3G0826, SalBow3G1777, SalBow3G1987, SalBow3G3703, SalBow3G3705, SalBow3G4283, SalBow5G1934, SalBow5G2641, SalBow7G2118, SalBow7G3253

MapMan bin: Solute transport > carrier-mediated transport > BART superfamily > AEC family
Identifier: 24.2.5.2
Parent bin: Solute transport > carrier-mediated transport > BART superfamily
Child terms with annotated genes: Solute transport > carrier-mediated transport > BART superfamily > AEC family > auxin efflux transporter (PIN) (16); Solute transport > carrier-mediated transport > BART superfamily > AEC family > auxin transporter (PILS) (12)
